# Chloroalkane and chloroalkene degradation - Pseudochrobactrum algeriensis
KEGG pathway pscq00625
Organism: Pseudochrobactrum algeriensis (Prokaryotes > Bacteria > Alphaproteobacteria > Pseudochrobactrum)
The steps and any description are KEGG's general ones. This genome's genes are matched to them by orthology.
Only part of this genome's gene assignments is listed here.
Class: Metabolism > Xenobiotics biodegradation and metabolism

Reactions:
* Formaldehyde => Formate. Formaldehyde + NAD+ + H2O <=> Formate + NADH + H+ (R00604, EC 1.2.1.46). Catalysed by glutathione-independent formaldehyde dehydrogenase: fdhA (KHQ08_05310).
* Chloroacetaldehyde => Chloroacetic acid. Chloroacetaldehyde + NAD+ + H2O <=> Chloroacetic acid + NADH + H+ (R05286, EC 1.2.1.3). Catalysed by aldehyde dehydrogenase (NAD+): KHQ08_01795, KHQ08_01925, KHQ08_03480.
* trans-3-Chloro-2-propene-1-ol => trans-3-Chloroallyl aldehyde. trans-3-Chloro-2-propene-1-ol + NAD+ <=> trans-3-Chloroallyl aldehyde + NADH + H+ (R05233, EC 1.1.1.1). Catalysed by S-(hydroxymethyl)glutathione dehydrogenase / alcohol dehydrogenase: KHQ08_02550; alcohol dehydrogenase, propanol-preferring: KHQ08_02900.
* trans-3-Chloroallyl aldehyde => trans-3-Chloroacrylic acid. trans-3-Chloroallyl aldehyde + H2O <=> trans-3-Chloroacrylic acid + 2 H+ (R05237, EC 1.2.1.3). Catalysed by aldehyde dehydrogenase (NAD+): KHQ08_01795, KHQ08_01925, KHQ08_03480.
* cis-3-Chloro-2-propene-1-ol => cis-3-Chloroallyl aldehyde. cis-3-Chloro-2-propene-1-ol + NAD+ <=> cis-3-Chloroallyl aldehyde + NADH + H+ (R05234, EC 1.1.1.1). Catalysed by S-(hydroxymethyl)glutathione dehydrogenase / alcohol dehydrogenase: KHQ08_02550; alcohol dehydrogenase, propanol-preferring: KHQ08_02900.
* cis-3-Chloroallyl aldehyde => cis-3-Chloroacrylic acid. cis-3-Chloroallyl aldehyde + H2O <=> cis-3-Chloroacrylic acid + 2 H+ (R05238, EC 1.2.1.3). Catalysed by aldehyde dehydrogenase (NAD+): KHQ08_01795, KHQ08_01925, KHQ08_03480.
